Organism: Microvirga thermotolerans. Proteins placed by automatic annotation (unreviewed entries).

Sub-pathway: nicotinate D-ribonucleotide from nicotinate
Step 1 of 1: nicotinate phosphoribosyltransferase (EC 6.3.4.21). Genes: pncB (GDR74_14450, A0A5P9K091)
  5-phospho-alpha-D-ribose 1-diphosphate + nicotinate + ATP + H2O = nicotinate beta-D-ribonucleotide + ADP + phosphate + diphosphate [RHEA:36163]

Sub-pathway: deamido-NAD(+) from nicotinate D-ribonucleotide
Step 1 of 1: nicotinate-nucleotide adenylyltransferase (EC 2.7.7.18). Genes: nadD (GDR74_03320, A0A5P9JT87)
  nicotinate beta-D-ribonucleotide + ATP + H(+) = deamido-NAD(+) + diphosphate [RHEA:22860]

Sub-pathway: NAD(+) from deamido-NAD(+) (L-Gln route)
Step 1 of 1: NAD(+) synthase (glutamine-hydrolyzing) (EC 6.3.5.1). Genes: nadE (GDR74_00090, A0A5P9JSY3), nadE (GDR74_09510, A0A5P9JXS7)
  deamido-NAD(+) + L-glutamine + ATP + H2O = L-glutamate + AMP + diphosphate + NAD(+) + H(+) [RHEA:24384]

Pathway: NAD(+) biosynthesis (cofactor biosynthesis) in Microvirga thermotolerans.
